Organism: Botryobasidium botryosum FD-172 SS1. Proteins placed by automatic annotation (unreviewed entries).

Sub-pathway: (S)-3-hydroxy-3-methylglutaryl-CoA from 3-isovaleryl-CoA
Step 2 of 3: methylcrotonoyl-CoA carboxylase (EC 6.4.1.4). Genes: BOTBODRAFT_33033 (A0A067MEP8)
  3-methylbut-2-enoyl-CoA + hydrogencarbonate + ATP = 3-methyl-(2E)-glutaconyl-CoA + ADP + phosphate + H(+) [RHEA:13589]

Pathway: L-leucine degradation (amino-acid degradation) in Botryobasidium botryosum FD-172 SS1.
